# SNARE interactions in vesicular transport - Morus notabilis
KEGG pathway mnt04130
Organism: Morus notabilis (Eukaryotes > Plants > Eudicots > Mulberry family)
Projected from a reference pathway through KEGG orthologs, so not all of it need apply to this organism.
Only part of this genome's gene assignments is listed here.
Class: Genetic Information Processing > Folding, sorting and degradation

Interactions and regulation (reference wiring, genes placed by orthology)
* Key: -> activation, -| inhibition, => induced expression, =| repressed expression, --- binding, -+- dissociation, ..> indirect effect, -/- lost interaction, ... state change.
* 21399900 [YKT6] -> 21391942 [VTI1]
* 21402741 [SFT1] -> the complex of 21399900 [YKT6] + 21409051 [STX5]
* 21398860 [SEC22]/21400069 [SEC22] -> the complex of 21393033 [SEC20] + 21392538 [USE1] + 21385718 [STX18]

Genes
* 21396849: syntaxin-related protein KNOLLE [K08486]
* 21401230: syntaxin-132 isoform X1 [K08486]
* 112091081: syntaxin-43-like [K08489]
* 21409051: syntaxin-31 isoform X1 [K08490]
* 21385718: syntaxin 18 [K08492]
* 21391942: vesicle transport v-SNARE 13 [K08493]
* 21392150: Golgi SNAP receptor complex member 2 [K08496]
* 21393033: protein transport protein SEC20 [K08497]
* 21384577: syntaxin of plants SYP6 [K08500]
* 21402741: bet1-like protein At1g29060 [K08505]
* 21397537: syntaxin-71 isoform X1 [K08506]
* 21392538: uncharacterized protein LOC21392538 [K08507]
* 21389691: putative vesicle-associated membrane protein 726 [K08515]
* 21391865: vesicle-associated membrane protein 711 [K08515]
* 21398305: vesicle-associated membrane protein 722 [K08515]
* 21399900: synaptobrevin homolog YKT6 [K08516]
* 21398860: 25.3 kDa vesicle transport protein [K08517]
* 21400069: 25.3 kDa vesicle transport protein [K08517]
